MapMan bin: Chromatin organisation > post-translational histone modification > histone lysine methylation > JmjC group histone demethylase activities > histone demethylase (KDM3)
Species: Quercus lobata
Database: MapMan bin assignment (PLAZA 5.0)
Identifier: 12.3.3.8.1
Parent bin: Chromatin organisation > post-translational histone modification > histone lysine methylation > JmjC group histone demethylase activities

Genes assigned to this bin (10):
LOC115991978, QL05p080957, QL04p060538, QL04p060529, LOC115984353, QL09p008892, QL04p072951, LOC115979542, LOC115959555, QL11p026364
